Organism: Niveispirillum cyanobacteriorum. Proteins placed by automatic annotation (unreviewed entries).

Sub-pathway: 7,8-dihydrofolate from 2-amino-4-hydroxy-6-hydroxymethyl-7,8-dihydropteridine diphosphate and 4-aminobenzoate
Step 1 of 2: dihydropteroate synthase (EC 2.5.1.15). Genes: folP (C0V82_06365, A0A2K9NA65)
  (7,8-dihydropterin-6-yl)methyl diphosphate + 4-aminobenzoate = 7,8-dihydropteroate + diphosphate [RHEA:19949]
Step 2 of 2: tetrahydrofolate synthase (EC 6.3.2.17). Genes: C0V82_07835 (A0A2K9NAI2)
  (6S)-5,6,7,8-tetrahydrofolyl-(gamma-L-Glu)(n) + L-glutamate + ATP = (6S)-5,6,7,8-tetrahydrofolyl-(gamma-L-Glu)(n+1) + ADP + phosphate + H(+) [RHEA:10580]

Sub-pathway: 5,6,7,8-tetrahydrofolate from 7,8-dihydrofolate
Step 1 of 1: dihydrofolate reductase (EC 1.5.1.3). Genes: C0V82_08220 (A0A2K9NF67)
  (6S)-5,6,7,8-tetrahydrofolate + NADP(+) = 7,8-dihydrofolate + NADPH + H(+) [RHEA:15009]

Not placed at a step:
Other members. Genes: folK (C0V82_02925, A0A2K9N836)

Pathway: tetrahydrofolate biosynthesis (cofactor biosynthesis) in Niveispirillum cyanobacteriorum.
